# ECM-receptor interaction - Nannospalax galili (Upper Galilee mountains blind mole rat)
KEGG pathway ngi04512
Organism: Nannospalax galili (Upper Galilee mountains blind mole rat) (Eukaryotes > Animals > Mammals > Rodents)
The steps and any description are KEGG's general ones. This genome's genes are matched to them by orthology.
Class: Environmental Information Processing > Signaling molecules and interaction

## Interactions and regulation (reference wiring, genes placed by orthology)
* Col1a2 group (Col1a2, Col1a1, Col2a1, Col4a4, Col4a3, Col4a6, Col4a5, Col4a2, Col4a1, Col6a3, Col6a6, Col6a5, Col6a1, Col6a2, Col9a3, Col9a1, 103747522 [COL6A]) activates the complex of Itgb1 + Itga1.
* Lamc1 group (Lamc1, Lamb1, Lama2, Lama1, Lama5, Lama3, Lama4, Lamb2, Lamb3, Lamb4, Lamc2, Lamc3, 103740954 [LAMA1_2]) activates the complex of Itgb1 + Itga1.
* Col1a2 group activates the complex of Itga2 + Itgb1.
* Lamc1 group activates the complex of Itga2 + Itgb1.
* Fn1 activates the complex of Itga8 + Itgb1.
* Vtn activates the complex of Itga8 + Itgb1.
* Tnxb group (Tnxb, Tnn, Tnr, Tnc) activates the complex of Itga8 + Itgb1.
* The complex of Npnt + Frem1/Frem2 + Fras1 activates the complex of Itga8 + Itgb1.
* Vtn activates the complex of Itgav + Itgb3.
* Fn1 activates the complex of Itgav + Itgb3.
* Vwf activates the complex of Itgav + Itgb3.
* Spp1 activates the complex of Itgav + Itgb3.
* Ibsp activates the complex of Itgav + Itgb3.
* Dmp1 activates the complex of Itgav + Itgb3.
* Mepe activates the complex of Itgav + Itgb3.
* Col1a2 group activates Cd44.
* Cd44 is linked to Hyaluronic acid via Hyaluronic acid.
* Fn1 activates Cd44.
* Lamc1 group activates Cd44.
* Col1a2 group activates Sdc1/Sdc4.
* Fn1 activates Sdc1/Sdc4.
* Chad activates the complex of Itga2 + Itgb1.
* Lamc1 group activates the complex of Itga3 + Itgb1.
* Reln activates the complex of Itga3 + Itgb1.
* Thbs1 group (Thbs1, Comp, Thbs2, Thbs4, Thbs3) activates the complex of Itga3 + Itgb1.
* Col1a2 group activates the complex of Itga3 + Itgb1.
* Tnxb group activates the complex of Itga9 + Itgb1.
* Spp1 activates the complex of Itga9 + Itgb1.
* Col1a2 group activates the complex of Itga9 + Itgb1.
* Lamc1 group activates the complex of Itga9 + Itgb1.
* Tnxb group activates the complex of Itgav + Itgb3.
* Thbs1 group activates the complex of Itgav + Itgb3.
* Vtn activates the complex of Itga2b + Itgb3.
* Fn1 activates the complex of Itga2b + Itgb3.
* Vwf activates the complex of Itga2b + Itgb3.
* Thbs1 group activates the complex of Itga2b + Itgb3.
* Thbs1 group activates Sdc1/Sdc4.
* Tnxb group activates Sdc1/Sdc4.
* Lamc1 group activates Sv2a/Sv2b/Sv2c.
* Fn1 activates the complex of Itga3 + Itgb1.
* Fn1 activates the complex of Itga4 + Itgb1.
* Spp1 activates the complex of Itga4 + Itgb1.
* Col1a2 group activates the complex of Itga10 + Itgb1.
* Col1a2 group activates the complex of Itga11 + Itgb1.
* Fn1 activates the complex of Itgav + Itgb1.
* Vtn activates the complex of Itgav + Itgb5.
* Ibsp activates the complex of Itgav + Itgb5.
* Spp1 activates the complex of Itgav + Itgb5.
* Fn1 activates the complex of Itgb6 + Itgav.
* Thbs1 group activates Cd36.
* Vwf activates the complex of Gp9 + Gp1bb + Gp1ba + Gp5.
* Col1a2 group activates Gp6.
* Fn1 activates the complex of Itga5 + Itgb1.
* Lamc1 group activates the complex of Itga6 + Itgb1.
* Spp1 activates the complex of Itgav + Itgb1.
* Vtn activates the complex of Itgav + Itgb1.
* Dspp activates the complex of Itgav + Itgb1.
* Tnxb group activates the complex of Itgb6 + Itgav.
* Col1a2 group activates the complex of Itgb8 + Itgav.
* Fn1 activates the complex of Itgb8 + Itgav.
* Lamc1 group activates the complex of Itgb8 + Itgav.
* Dspp activates the complex of Itgb6 + Itgav.
* Lamc1 group activates Dag1.
* Agrn activates Dag1.
* Lamc1 group activates the complex of Itga7 + Itgb1.
* Fn1 activates the complex of Itga4 + Itgb7.
* Vtn activates the complex of Itgb8 + Itgav.
* Lamc1 group activates the complex of Itgb4 + Itga6.
* Hmmr is linked to Hyaluronic acid via Hyaluronic acid.

## Genes
* Vwf (103727534): von Willebrand factor [K03900]
* Comp (103726858): cartilage oligomeric matrix protein [K04659]
* Thbs2 (103742336): thrombospondin 2 [K04659]
* Thbs4 (103750279): thrombospondin 4 [K04659]
* Thbs3 (103750946): thrombospondin 3 [K04659]
* Lamc1 (103726706): laminin subunit gamma 1 [K05635]
* Lamb1 (103732168): laminin subunit beta 1 [K05636]
* Lama2 (103729744): laminin subunit alpha 2 [K05637]
* Lama1 (103735414): laminin subunit alpha 1 [K05637]
* 103740954: laminin, alpha 1/2 [K05637]
* Fn1 (103727691): fibronectin 1 [K05717]
* Itgb1 (103745645): integrin subunit beta 1 [K05719]
* Col1a2 (103725222): collagen type I alpha 2 chain [K06236]
* Col1a1 (103738382): collagen type I alpha 1 chain [K06236]
* Col4a4 (103727826): collagen type IV alpha 4 chain [K06237]
* Col4a3 (103727827): collagen type IV alpha 3 chain [K06237]
* Col4a6 (103750029): collagen type IV alpha 6 chain [K06237]
* Col4a5 (103750063): collagen type IV alpha 5 chain [K06237]
* Col4a2 (103751683): collagen type IV alpha 2 chain [K06237]
* Col4a1 (103751684): collagen type IV alpha 1 chain [K06237]
* Col6a3 (103726199): collagen type VI alpha 3 chain [K06238]
* Col6a6 (103727287): collagen type VI alpha 6 chain [K06238]
* Col6a5 (103727289): collagen type VI alpha 5 chain [K06238]
* Col6a1 (103739958): collagen type VI alpha 1 chain [K06238]
* Col6a2 (103739960): collagen type VI alpha 2 chain [K06238]
* 103747522: collagen alpha-4(VI) chain-like [K06238]
* Lama5 (103742237): laminin subunit alpha 5 [K06240]
* Lama3 (103745694): laminin subunit alpha 3 [K06240]
* Lama4 (103749527): laminin subunit alpha 4 [K06241]
* Lamb2 (103750198): laminin subunit beta 2 [K06243]
* Lamb3 (103727074): laminin subunit beta 3 [K06244]
* Lamb4 (103732167): laminin subunit beta 4 [K06245]
* Lamc2 (103726677): laminin subunit gamma 2 [K06246]
* Lamc3 (103727706): laminin subunit gamma 3 [K06247]
* Chad (103738388): chondroadherin [K06248]
* Reln (103732198): reelin [K06249; EC 3.4.21.-]
* Spp1 (103731750): secreted phosphoprotein 1 [K06250]
* Vtn (103724488): vitronectin [K06251]
* Tnxb (103724414): tenascin XB [K06252]
* Tnn (103727986): tenascin N [K06252]
* Tnr (103727988): tenascin R [K06252]
* Tnc (103734553): tenascin C [K06252]
* Ibsp (103731762): integrin binding sialoprotein [K06253]
* Agrn (103749726): agrin [K06254]
* Cd44 (103749501): CD44 molecule (Indian blood group) [K06256]
* Sdc1 (103726599): syndecan 1 [K06257]
* Sv2a (103742655): MFS transporter, VNT family, synaptic vesicle glycoprotein 2 [K06258]
* Sv2b (103749452): MFS transporter, VNT family, synaptic vesicle glycoprotein 2 [K06258]
* Sv2c (103752273): MFS transporter, VNT family, synaptic vesicle glycoprotein 2 [K06258]
* Cd36 (103730720): CD36 molecule [K06259]
* Gp5 (103738869): platelet glycoprotein V [K06260]
* Gp1ba (103752197): platelet glycoprotein Ib alpha chain [K06261]
* Gp1bb (103742063): platelet glycoprotein Ib beta chain [K06262]
* Gp9 (103730329): platelet glycoprotein IX [K06263]
* Gp6 (103749697): platelet glycoprotein VI [K06264]
* Dag1 (103750183): dystroglycan 1 [K06265]
* Hmmr (103747750): hyaluronan-mediated motility receptor [K06267]
* Itga2b (103738294): integrin subunit alpha 2b [K06476]
* Itga1 (103734043): integrin subunit alpha 1 [K06480]
* Itga2 (103734059): integrin subunit alpha 2 [K06481]
* Itga3 (103738376): integrin subunit alpha 3 [K06482]
* Itga4 (103729874): integrin subunit alpha 4 [K06483]
* Itga5 (103738966): integrin subunit alpha 5 [K06484]
* Itga6 (103751741): integrin subunit alpha 6 [K06485]
* Itgav (103728788): integrin subunit alpha V [K06487]
* Itgb3 (103724762): integrin subunit beta 3 [K06493]
* Itgb4 (103732717): integrin subunit beta 4 [K06525]
* Itga7 (103738830): integrin subunit alpha 7 [K06583]
* Itga8 (103734817): integrin subunit alpha 8 [K06584]
* Itga9 (103752249): integrin subunit alpha 9 [K06585]
* Itga10 (103729511): integrin subunit alpha 10 [K06586]
* Itga11 (103736909): integrin subunit alpha 11 [K06587]
* Itgb5 (103741999): integrin subunit beta 5 [K06588]
* Itgb6 (103744081): integrin subunit beta 6 [K06589]
* Itgb7 (103738472): integrin subunit beta 7 [K06590]
* Itgb8 (103733702): integrin subunit beta 8 [K06591]
* Npnt (103740602): nephronectin [K06824]
* Col9a3 (103742245): collagen type IX alpha 3 chain [K08131]
* Col9a1 (103752509): collagen type IX alpha 1 chain [K08131]
* Sdc4 (103735573): syndecan 4 [K16338]
* Thbs1 (103727450): thrombospondin 1 [K16857]
* Col2a1 (103740626): collagen type II alpha 1 chain [K19719]
* Dmp1 (103748959): dentin matrix acidic phosphoprotein 1 [K23328]
* Fras1 (103742615): extracelluar matrix protein FRAS1 [K23379]
* Frem1 (103746576): FRAS1-related extracelluar matrix protein 1/2 [K23380]
* Frem2 (103747062): FRAS1-related extracelluar matrix protein 1/2 [K23380]
* Dspp (103748988): dentin sialophosphoprotein [K23573]
* Mepe (103731754): matrix extracellular phosphoglycoprotein [K26442]
